Pathway: Carbon fixation in photosynthetic organisms - Nocardia huaxiensis
KEGG pathway nhu00710
Organism: Nocardia huaxiensis (Prokaryotes > Bacteria > Actinomycetota > Nocardia)
The steps and any description are KEGG's general ones. This genome's genes are matched to them by orthology.
Class: Metabolism > Energy metabolism

## Reductive pentose phosphate cycle (Calvin cycle) (module M00165, complete in this genome)
(1) CO2 + D-Ribulose 1,5-bisphosphate => 3-Phospho-D-glycerate. D-Ribulose 1,5-bisphosphate + CO2 + H2O <=> 2 3-Phospho-D-glycerate (R00024, EC 4.1.1.39). Catalysed by ribulose-bisphosphate carboxylase large chain: H0264_21605; ribulose-bisphosphate carboxylase small chain: H0264_21610.
(2) 3-Phospho-D-glycerate => 3-Phospho-D-glyceroyl phosphate. ATP + 3-Phospho-D-glycerate <=> ADP + 3-Phospho-D-glyceroyl phosphate (R01512, EC 2.7.2.3). Catalysed by phosphoglycerate kinase: H0264_27380.
(3) 3-Phospho-D-glyceroyl phosphate => D-Glyceraldehyde 3-phosphate. D-Glyceraldehyde 3-phosphate + Orthophosphate + NAD+ <=> 3-Phospho-D-glyceroyl phosphate + NADH + H+ (R01061, EC 1.2.1.12). Catalysed by glyceraldehyde 3-phosphate dehydrogenase (phosphorylating): H0264_15210, gap (H0264_27385).
(4) D-Glyceraldehyde 3-phosphate <=> Glycerone phosphate (R01015, EC 5.3.1.1). Catalysed by triosephosphate isomerase (TIM): H0264_27375.
(5) D-Glyceraldehyde 3-phosphate + Glycerone phosphate => D-Fructose 1,6-bisphosphate. D-Fructose 1,6-bisphosphate <=> Glycerone phosphate + D-Glyceraldehyde 3-phosphate (R01068, EC 4.1.2.13). Catalysed by fructose-bisphosphate aldolase, class II: H0264_07945, fbaA (H0264_37785).
(6) D-Fructose 1,6-bisphosphate => D-Fructose 6-phosphate. D-Fructose 1,6-bisphosphate + H2O <=> D-Fructose 6-phosphate + Orthophosphate (R00762, EC 3.1.3.11). Catalysed by fructose-1,6-bisphosphatase II: glpX (H0264_11145); fructose-1,6-bisphosphatase I: H0264_21620.
(7) D-Fructose 6-phosphate + D-Glyceraldehyde 3-phosphate <=> D-Erythrose 4-phosphate + D-Xylulose 5-phosphate (R01067, EC 2.2.1.1). Catalysed by transketolase: H0264_27140.
(8) D-Erythrose 4-phosphate + Glycerone phosphate => Sedoheptulose 1,7-bisphosphate. Sedoheptulose 1,7-bisphosphate <=> Glycerone phosphate + D-Erythrose 4-phosphate (R01829, EC 4.1.2.13). Catalysed by fructose-bisphosphate aldolase, class II: H0264_07945, fbaA.
(9) From the product of step 7: D-Erythrose 4-phosphate + D-Fructose 6-phosphate => Sedoheptulose 7-phosphate + D-Glyceraldehyde 3-phosphate. Sedoheptulose 7-phosphate + D-Glyceraldehyde 3-phosphate <=> D-Erythrose 4-phosphate + D-Fructose 6-phosphate (R08575, EC 2.2.1.2). Catalysed by transaldolase: tal (H0264_27145).
(10) From the product of step 8: Sedoheptulose 1,7-bisphosphate => Sedoheptulose 7-phosphate. Reaction R01845. No gene is listed for this step.
(11) Sedoheptulose 7-phosphate + D-Glyceraldehyde 3-phosphate <=> D-Ribose 5-phosphate + D-Xylulose 5-phosphate (R01641, EC 2.2.1.1). Catalysed by transketolase: H0264_27140.
(12) D-Ribose 5-phosphate <=> D-Ribulose 5-phosphate (R01056, EC 5.3.1.6). Catalysed by ribose 5-phosphate isomerase B: H0264_30150, H0264_34945.
(13) From the product of step 11: D-Xylulose 5-phosphate => D-Ribulose 5-phosphate. D-Ribulose 5-phosphate <=> D-Xylulose 5-phosphate (R01529, EC 5.1.3.1). Catalysed by ribulose-phosphate 3-epimerase: rpe (H0264_27515).
(14) D-Ribulose 5-phosphate => D-Ribulose 1,5-bisphosphate. ATP + D-Ribulose 5-phosphate <=> ADP + D-Ribulose 1,5-bisphosphate (R01523, EC 2.7.1.19). Catalysed by phosphoribulokinase: H0264_21625.

## CAM (Crassulacean acid metabolism), dark (module M00168, complete in this genome)
(1) Phosphoenolpyruvate + CO2 => Oxaloacetate. Orthophosphate + Oxaloacetate <=> H2O + Phosphoenolpyruvate + CO2 (R00345, EC 4.1.1.31). Catalysed by phosphoenolpyruvate carboxylase: ppc (H0264_29880).
(2) Oxaloacetate => (S)-Malate. (S)-Malate + NAD+ <=> Oxaloacetate + NADH + H+ (R00342, EC 1.1.1.37). Catalysed by malate dehydrogenase: H0264_27915.

## Further reactions
Pyruvate => Phosphoenolpyruvate. ATP + Pyruvate + Orthophosphate <=> AMP + Phosphoenolpyruvate + Diphosphate (R00206, EC 2.7.9.1). Catalysed by pyruvate, orthophosphate dikinase: H0264_34425.

## Modules complete in this genome
CAM (Crassulacean acid metabolism), dark (M00168)
Reductive pentose phosphate cycle (Calvin cycle) (M00165)
